# Cell cycle organisation > organelle division > plastid division > regulatory protein (GC1/SulA)

Organism: Acer truncatum
Source: MapMan bin assignment (PLAZA 5.0)

Genes assigned to this bin (1):
- Atru.chr5.3146

Identifier: 13.6.1.5
Parent bin: Cell cycle organisation > organelle division > plastid division
